A KEGG organism pathway
Organism: Vagococcus penaei (Prokaryotes > Bacteria > Bacilli > Vagococcus)
Genes are placed on KEGG's reference pathway by orthology. The organism may not use every step.

[Interactions and regulation (reference wiring, genes placed by orthology)]
BW732_01345 [ptsI] activates BW732_01350 [ptsH] by phosphorylation.
BW732_01350 [ptsH] activates BW732_02585 [crr], the complex of BW732_08365 [malX] + BW732_02585 [crr], BW732_03895 [scrA] group (BW732_03895 [scrA], BW732_08310 [scrA], BW732_08415 [scrA], BW732_03605 [scrA]), BW732_04510 [bglF]/BW732_03455 [bglF], the complex of BW732_08530 [celA] + BW732_07545 [celC], the complex of BW732_08345 [manZ]/BW732_00715 [manZ] + BW732_08340 [manY]/BW732_00720 [manY] + BW732_00710 [manXa]/BW732_08335 [manX]/BW732_08330 [manX], BW732_09560 [srlB], the complex of BW732_02860 [gatB] + BW732_02865 [gatC] + BW732_02870 [gatA] and BW732_09275 [ptsG] by phosphorylation.
BW732_02585 [crr] is linked to D-Glucose 6-phosphate (relation type not given).
The complex of BW732_08345 [manZ]/BW732_00715 [manZ] + BW732_08340 [manY]/BW732_00720 [manY] + BW732_00710 [manXa]/BW732_08335 [manX]/BW732_08330 [manX] is linked to D-Mannose 6-phosphate (relation type not given).
BW732_09275 [ptsG] is linked to D-Glucose 6-phosphate (relation type not given).
The complex of BW732_08365 [malX] + BW732_02585 [crr] is linked to Maltose 6'-phosphate/D-Glucose 6-phosphate (relation type not given).
BW732_04510 [bglF]/BW732_03455 [bglF] is linked to Arbutin 6-phosphate/Salicin 6-phosphate (relation type not given).
BW732_03895 [scrA] group is linked to Sucrose 6-phosphate (relation type not given).
BW732_02585 [crr] is linked to Arbutin 6-phosphate/Salicin 6-phosphate/6-Phospho-beta-D-glucosyl-(1,4)-D-glucose (relation type not given).
BW732_02585 [crr] is linked to N-Acetylmuramic acid 6-phosphate (relation type not given).
BW732_02585 [crr] is linked to alpha,alpha'-Trehalose 6-phosphate (relation type not given).
The complex of BW732_02860 [gatB] + BW732_02865 [gatC] + BW732_02870 [gatA] is linked to Galactitol 1-phosphate (relation type not given).
BW732_09560 [srlB] is linked to Sorbitol 6-phosphate (relation type not given).
The complex of BW732_08530 [celA] + BW732_07545 [celC] is linked to N,N'-Diacetylchitobiose 6'-phosphate/6-Phospho-beta-D-glucosyl-(1,4)-D-glucose (relation type not given).
BW732_01350 [ptsH] activates BW732_07540 [fruA] by phosphorylation.
D-Glucose is linked to BW732_02585 [crr] (relation type not given).
D-Mannose is linked to the complex of BW732_08345 [manZ]/BW732_00715 [manZ] + BW732_08340 [manY]/BW732_00720 [manY] + BW732_00710 [manXa]/BW732_08335 [manX]/BW732_08330 [manX] (relation type not given).
BW732_07535 [fruK] is linked to beta-D-Fructose 1,6-bisphosphate (relation type not given).
Maltose/D-Glucose is linked to the complex of BW732_08365 [malX] + BW732_02585 [crr] (relation type not given).
D-Glucose/D-Glucoside is linked to BW732_09275 [ptsG] (relation type not given).
Sucrose is linked to BW732_03895 [scrA] group (relation type not given).
Arbutin/Salicin is linked to BW732_04510 [bglF]/BW732_03455 [bglF] (relation type not given).
Arbutin/Salicin/Cellobiose is linked to BW732_02585 [crr] (relation type not given).
alpha,alpha-Trehalose is linked to BW732_02585 [crr] (relation type not given).
N-Acetylmuramate is linked to BW732_02585 [crr] (relation type not given).
D-Sorbitol is linked to BW732_09560 [srlB] (relation type not given).
Galactitol is linked to the complex of BW732_02860 [gatB] + BW732_02865 [gatC] + BW732_02870 [gatA] (relation type not given).
Cellobiose/Chitobiose is linked to the complex of BW732_08530 [celA] + BW732_07545 [celC] (relation type not given).

[Genes]
BW732_01345: phosphoenolpyruvate--protein phosphotransferase [K08483; EC 2.7.3.9]
BW732_01350: phosphocarrier protein HPr [K02784]
BW732_09275: PTS glucose transporter subunit IIABC [K20118; EC 2.7.1.199]
BW732_02585: PTS N-acetylglucosamine transporter subunit IIABC [K02777; EC 2.7.1.-]
BW732_08365: PTS glucose transporter subunit IIB [K02791; EC 2.7.1.199, 2.7.1.208]
BW732_08225: PTS glucose/maltose transporter subunit IIBCA [K20108; EC 2.7.1.208]
BW732_03895: PTS sugar transporter subunit IIA [K02810; EC 2.7.1.211]
BW732_08310: hypothetical protein [K02810; EC 2.7.1.211]
BW732_08415: permease [K02810; EC 2.7.1.211]
BW732_03605: PTS beta-glucoside transporter subunit EIIBCA [K02810; EC 2.7.1.211]
BW732_04510: PTS beta-glucoside transporter subunit EIIBCA [K02757; EC 2.7.1.-]
BW732_03455: PTS beta-glucoside transporter subunit EIIBCA [K02757; EC 2.7.1.-]
BW732_07265: alpha-glucoside-specific phosphotransferase enzyme IIB component [K02750; EC 2.7.1.208, 2.7.1.-]
BW732_07545: PTS lactose/cellobiose transporter subunit IIA [K02759; EC 2.7.1.196, 2.7.1.205]
BW732_08530: PTS cellobiose transporter subunit IIC [K02760; EC 2.7.1.196, 2.7.1.205]
BW732_00710: hypothetical protein [K02793; EC 2.7.1.191]
BW732_08335: PTS mannose transporter subunit IIAB [K02794; EC 2.7.1.191]
BW732_08330: PTS fructose transporter subunit IIB [K02794; EC 2.7.1.191]
BW732_08340: PTS mannose/fructose/sorbose transporter subunit IIC [K02795]
BW732_00720: PTS fructose transporter subunit IIC [K02795]
BW732_08345: PTS mannose family transporter subunit IID [K02796]
BW732_00715: PTS fructose transporter subunit IID [K02796]
BW732_09560: hypothetical protein [K02781; EC 2.7.1.198]
BW732_02870: hypothetical protein [K02773; EC 2.7.1.200]
BW732_02860: PTS galactitol transporter subunit IIB [K02774; EC 2.7.1.200]
BW732_02865: PTS galactitol transporter subunit IIC [K02775]
BW732_07540: PTS fructose transporter subunit IIC [K02770; EC 2.7.1.202]
BW732_07535: 1-phosphofructokinase [K00882; EC 2.7.1.56]

Name of this pathway: Phosphotransferase system (PTS) - Vagococcus penaei
KEGG pathway vpi02060
Class: Environmental Information Processing > Membrane transport
